Organism: Corynebacterium kutscheri. Proteins placed by automatic annotation (unreviewed entries).

Sub-pathway: 1-deoxy-D-xylulose 5-phosphate from D-glyceraldehyde 3-phosphate and pyruvate
Step 1 of 1: 1-deoxy-D-xylulose-5-phosphate synthase (EC 2.2.1.7). Genes: dxs (UL82_05990, A0A0F6TD24)
  D-glyceraldehyde 3-phosphate + pyruvate + H(+) = 1-deoxy-D-xylulose 5-phosphate + CO2 [RHEA:12605]

Pathway: 1-deoxy-D-xylulose 5-phosphate biosynthesis (metabolic intermediate biosynthesis) in Corynebacterium kutscheri.
